# Nicotinate and nicotinamide metabolism - Hydrogenophilus thermoluteolus
KEGG pathway htl00760
Organism: Hydrogenophilus thermoluteolus (Prokaryotes > Bacteria > other Pseudomonadota > Hydrogenophilus)
Derived from the reference map by orthology, which does not show that the pathway is active here.
Class: Metabolism > Metabolism of cofactors and vitamins

## NAD biosynthesis, aspartate => quinolinate => NAD (module M00115, complete in this genome)
1. L-Aspartate => Iminoaspartate. L-Aspartate + Oxygen <=> Iminoaspartate + Hydrogen peroxide (R00481, EC 1.4.3.16). Catalysed by L-aspartate oxidase: HPTL_0352.
2. Iminoaspartate => Quinolinate. Quinolinate + 2 H2O + Orthophosphate <=> Iminoaspartate + Glycerone phosphate (R04292, EC 2.5.1.72). Catalysed by quinolinate synthase: nadA (HPTL_1977).
3. Quinolinate => Nicotinate D-ribonucleotide. Nicotinate D-ribonucleotide + Diphosphate + CO2 <=> Quinolinate + 5-Phospho-alpha-D-ribose 1-diphosphate (R03348, EC 2.4.2.19). Catalysed by nicotinate-nucleotide pyrophosphorylase (carboxylating): nadC (HPTL_1036).
4. Nicotinate D-ribonucleotide <=> Deamino-NAD+. ATP + Nicotinate D-ribonucleotide <=> Diphosphate + Deamino-NAD+ (R03005, EC 2.7.7.18). Catalysed by nicotinate-nucleotide adenylyltransferase: HPTL_0221.
5. Deamino-NAD+ => NAD+. ATP + Deamino-NAD+ + L-Glutamine + H2O <=> AMP + Diphosphate + NAD+ + L-Glutamate (R00257, EC 6.3.5.1). Catalysed by NAD+ synthase (glutamine-hydrolysing): HPTL_0640.

## Further reactions
Succinate semialdehyde => Succinate. Succinate semialdehyde + NAD+ + H2O <=> Succinate + NADH + H+ (R00713, EC 1.2.1.16). Catalysed by succinate-semialdehyde dehydrogenase / glutarate-semialdehyde dehydrogenase: HPTL_0898.
Succinate semialdehyde => Succinate. Succinate semialdehyde + NADP+ + H2O <=> Succinate + NADPH + H+ (R00714, EC 1.2.1.16, 1.2.1.79). Catalysed by succinate-semialdehyde dehydrogenase / glutarate-semialdehyde dehydrogenase: HPTL_0898.
Nicotinate D-ribonucleotide => Nicotinate D-ribonucleoside. Nicotinate D-ribonucleotide + H2O <=> Nicotinate D-ribonucleoside + Orthophosphate (R03346, EC 3.1.3.5). Catalysed by 5'/3'-nucleotidase: surE (HPTL_1821).
Nicotinamide D-ribonucleotide <=> NAD+. ATP + Nicotinamide D-ribonucleotide <=> Diphosphate + NAD+ (R00137, EC 2.7.7.18). Catalysed by nicotinate-nucleotide adenylyltransferase: HPTL_0221.
NAD+ => NADP+. ATP + NAD+ <=> ADP + NADP+ (R00104, EC 2.7.1.23). Catalysed by NAD+ kinase: ppnK (HPTL_1196).
NAD+ <=> NADP+. NADPH + NAD+ + H+ <=> NADP+ + NADH + H+ (R13176, EC 7.1.1.1). Catalysed by proton-translocating NAD(P)+ transhydrogenase subunit alpha: pntAA (HPTL_0649), pntAB (HPTL_0650); proton-translocating NAD(P)+ transhydrogenase subunit beta: pntB (HPTL_0651).
Nicotinamide D-ribonucleotide => Nicotinate D-ribonucleotide. Nicotinamide D-ribonucleotide + H2O <=> Nicotinate D-ribonucleotide + Ammonia (R02322, EC 3.5.1.42). Catalysed by nicotinamide-nucleotide amidase: HPTL_1911.
Nicotinamide D-ribonucleotide => Nicotinamide-beta-riboside. Nicotinamide D-ribonucleotide + H2O <=> Nicotinamide-beta-riboside + Orthophosphate (R02323, EC 3.1.3.5). Catalysed by 5'/3'-nucleotidase: surE.

## Compounds on the reference map, across all species
NAD+; NADP+; Pyruvate; Succinate; L-Aspartate; Glycerone phosphate; Fumarate; Nicotinamide; Propanoate; Succinate semialdehyde; Nicotinate; 4-Aminobutanoate; Nicotinamide D-ribonucleotide; Nicotine; Deamino-NAD+; 2,3-Dimethylmaleate; 6-Hydroxynicotinate; (S)-6-Hydroxynicotine; 2,5-Dihydroxypyridine; Nicotinate D-ribonucleotide; 6-Hydroxypseudooxynicotine; Maleic acid; Maleamate; Methylitaconate; 1-Methylnicotinamide; 2-Methyleneglutarate; (R)-6-Hydroxynicotine; 2,6-Dihydroxypyridine; Nicotinamide-beta-riboside; 2,3,6-Trihydroxypyridine; (2R,3S)-2,3-Dimethylmalate; Quinolinate; 6-Oxo-1,4,5,6-tetrahydronicotinate; Nicotinurate; Iminoaspartate; Nicotinate D-ribonucleoside; N1-Methyl-2-pyridone-5-carboxamide; N1-Methyl-4-pyridone-5-carboxamide; 1-Methylpyrrolinium; 2,6-Dihydroxynicotinate; 2,6-Dihydroxypseudooxynicotine; 4-Methylaminobutyrate; 2,6-Dihydroxy-N-methylmyosmine; Blue pigment; 2-Formylglutarate; (R)-Nicotine; (S)-2-(Hydroxymethyl)glutarate; N-Formylmaleamic acid; 4-Oxo-1-(3-pyridyl)-1-butanone; 3-Succinoylpyridine; 6-Hydroxy-3-succinoylpyridine; Pseudooxynicotine; 3,3'-Bipyridine-2,2',5,5',6,6'-hexol; 5-(N-Methyl-4,5-dihydro-1H-pyrrol-2-yl)pyridin-2-ol; N-Methylmyosmine

## Modules complete in this genome
NAD biosynthesis, aspartate => quinolinate => NAD (M00115)

## Related pathways
Citrate cycle (TCA cycle); Alanine, aspartate and glutamate metabolism; Tryptophan metabolism; Pyruvate metabolism; C5-Branched dibasic acid metabolism
